Coenzyme metabolism > tetrapyrrol biosynthesis > 5-aminolevulinic acid formation > glutamyl-tRNA reductase regulation
Physcomitrium patens, MapMan bin assignment (PLAZA 5.0)

Identifier: 7.12.1.3
Parent bin: Coenzyme metabolism > tetrapyrrol biosynthesis > 5-aminolevulinic acid formation
Child terms with annotated genes: Coenzyme metabolism > tetrapyrrol biosynthesis > 5-aminolevulinic acid formation > glutamyl-tRNA reductase regulation > regulatory factor (FLU) (1); Coenzyme metabolism > tetrapyrrol biosynthesis > 5-aminolevulinic acid formation > glutamyl-tRNA reductase regulation > regulatory factor (GluTRBP) (1)

Coenzyme metabolism > tetrapyrrol biosynthesis > 5-aminolevulinic acid formation > glutamyl-tRNA reductase regulation > regulatory factor (FLU) (1):
- LOC112288143 (protein FLUORESCENT IN BLUE LIGHT, chloroplastic)

Coenzyme metabolism > tetrapyrrol biosynthesis > 5-aminolevulinic acid formation > glutamyl-tRNA reductase regulation > regulatory factor (GluTRBP) (1):
- LOC112285121 (glutamyl-tRNA reductase-binding protein, chloroplastic)
